Organism: Pseudolysobacter antarcticus. Proteins placed by automatic annotation (unreviewed entries).

Sub-pathway: L-homoserine from L-aspartate
Step 1 of 3: aspartate kinase (EC 2.7.2.4); homoserine dehydrogenase (EC 1.1.1.3). Genes: thrA (ELE36_13325, A0A411HL94)
  L-aspartate + ATP = 4-phospho-L-aspartate + ADP [RHEA:23776]
  L-homoserine + NAD(+) = L-aspartate 4-semialdehyde + NADH + H(+) [RHEA:15757]
  L-homoserine + NADP(+) = L-aspartate 4-semialdehyde + NADPH + H(+) [RHEA:15761]
Step 2 of 3: aspartate-semialdehyde dehydrogenase (EC 1.2.1.11). Genes: asd (ELE36_14040, A0A411HLH6)
  L-aspartate 4-semialdehyde + phosphate + NADP(+) = 4-phospho-L-aspartate + NADPH + H(+) [RHEA:24284]

Sub-pathway: L-methionine from L-homocysteine (MetH route)
Step 1 of 1: methionine synthase (EC 2.1.1.13). Genes: metH (ELE36_13680, A0A411HLB1)
  (6S)-5-methyl-5,6,7,8-tetrahydrofolate + L-homocysteine = (6S)-5,6,7,8-tetrahydrofolate + L-methionine [RHEA:11172]

Sub-pathway: O-succinyl-L-homoserine from L-homoserine
Step 1 of 1: homoserine O-succinyltransferase (EC 2.3.1.46). Genes: metXS (ELE36_15510, A0A411HMA0)
  L-homoserine + succinyl-CoA = O-succinyl-L-homoserine + CoA [RHEA:22008]

Not placed at a step:
Other members. Genes: ELE36_04530 (A0A411HPY2)

Pathway: L-methionine biosynthesis via de novo pathway (amino-acid biosynthesis) in Pseudolysobacter antarcticus.
